Organism: Companilactobacillus pabuli. Proteins placed by automatic annotation (unreviewed entries).

Sub-pathway: (S)-tetrahydrodipicolinate from L-aspartate
Step 1 of 4: aspartate kinase (EC 2.7.2.4). Genes: G6534_08130 (A0A7L7KYM8), G6534_07375 (A0A7L7KYR0)
  L-aspartate + ATP = 4-phospho-L-aspartate + ADP [RHEA:23776]
Step 2 of 4: aspartate-semialdehyde dehydrogenase (EC 1.2.1.11). Genes: asd (G6534_07340, A0A7L7KY92)
  L-aspartate 4-semialdehyde + phosphate + NADP(+) = 4-phospho-L-aspartate + NADPH + H(+) [RHEA:24284]
Step 3 of 4: 4-hydroxy-tetrahydrodipicolinate synthase (EC 4.3.3.7). Genes: dapA (G6534_07355, A0A7L7KYK6)
  L-aspartate 4-semialdehyde + pyruvate = (2S,4S)-4-hydroxy-2,3,4,5-tetrahydrodipicolinate + H2O + H(+) [RHEA:34171]
Step 4 of 4: 4-hydroxy-tetrahydrodipicolinate reductase (EC 1.17.1.8). Genes: dapB (G6534_07350, A0A7L7KXD7)
  (S)-2,3,4,5-tetrahydrodipicolinate + NADP(+) + H2O = (2S,4S)-4-hydroxy-2,3,4,5-tetrahydrodipicolinate + NADPH + H(+) [RHEA:35331]
  (S)-2,3,4,5-tetrahydrodipicolinate + NAD(+) + H2O = (2S,4S)-4-hydroxy-2,3,4,5-tetrahydrodipicolinate + NADH + H(+) [RHEA:35323]

Sub-pathway: LL-2,6-diaminopimelate from (S)-tetrahydrodipicolinate (acetylase route)
Step 1 of 3: tetrahydrodipicolinate N-acetyltransferase (EC 2.3.1.89). Genes: dapD (G6534_07365, A0A7L7KZL5)
  (S)-2,3,4,5-tetrahydrodipicolinate + acetyl-CoA + H2O = L-2-acetamido-6-oxoheptanedioate + CoA [RHEA:13085]
Step 3 of 3: N-acetyldiaminopimelate deacetylase (EC 3.5.1.47). Genes: G6534_07360 (A0A7L7KXD9)
  N-acetyl-(2S,6S)-2,6-diaminopimelate + H2O = (2S,6S)-2,6-diaminopimelate + acetate [RHEA:20405]

Sub-pathway: DL-2,6-diaminopimelate from LL-2,6-diaminopimelate
Step 1 of 1: diaminopimelate epimerase (EC 5.1.1.7). Genes: dapF (G6534_07380, A0A7L7KXC6)
  (2S,6S)-2,6-diaminopimelate = meso-2,6-diaminopimelate [RHEA:15393]

Sub-pathway: L-lysine from DL-2,6-diaminopimelate
Step 1 of 1: diaminopimelate decarboxylase (EC 4.1.1.20). Genes: lysA (G6534_07370, A0A7L7KXH3)
  meso-2,6-diaminopimelate + H(+) = L-lysine + CO2 [RHEA:15101]

Pathway: L-lysine biosynthesis via DAP pathway (amino-acid biosynthesis) in Companilactobacillus pabuli.
